D-ribose degradation in Proteiniphilum saccharofermentans

Class: Carbohydrate metabolism. Proteins placed by automatic annotation (unreviewed entries).

Sub-pathway: D-ribose 5-phosphate from beta-D-ribopyranose
Step 2 of 2: ribokinase (EC 2.7.1.15). Genes: rbsK (PSM36_2307, A0A1R3T4J0)
  D-ribose + ATP = D-ribose 5-phosphate + ADP + H(+) [RHEA:13697]
